EMBL GEMs Microlunatus phosphovorus NM 1: Nucleotide Salvage Pathway
Organism: Microlunatus phosphovorus NM 1
62 reactions and 44 genes.
The model file names no subsystems; reactions are grouped by the subsystem or pathway that their identifiers have in BiGG, VMH, KEGG or MetaCyc, so a group may be only a fragment of its pathway.

reaction | equation | compartment | EC | gene rule | PMID
ADK1: Adenylate kinase | AMP + ATP <-> 2 ADP | cytosol | 2.7.4.3 | WP_013862016.1 | -
ADK3: Adentylate kinase (GTP) | AMP + GTP <-> ADP + GDP | cytosol | 2.7.4.4 | WP_013862016.1 | -
ADPT: Adenine phosphoribosyltransferase | Adenine + 5-Phospho-alpha-D-ribose 1-diphosphate -> AMP + Diphosphate | cytosol | 2.4.2.8 | WP_013863718.1 | -
AP4AS: Ap4A synthetase | 2 ATP + H+ -> P1,P4-Bis(5'-adenosyl) tetraphosphate + Diphosphate | cytosol | 2.7.7 | WP_013864070.1 | -
AP4AH: Ap4A hydrolase | P1,P4-Bis(5'-adenosyl) tetraphosphate + H2O -> 2 ADP + 2 H+ | cytosol | 3.6.1.41 | WP_041790158.1 or WP_049804524.1 | -
ATPHs: ATP amine hydrolysis (spontaneous) | ATP + H+ + H2O -> ITP + Ammonium | cytosol | 3.5.4.18 | none (spontaneous) | -
ADK4: Adentylate kinase (ITP) | AMP + ITP <-> ADP + IDP | cytosol | - | WP_013862016.1 | -
NTP10: Nucleoside-triphosphatase (ITP) | H2O + ITP -> H+ + IDP + Phosphate | cytosol | 3.6.1.5 | WP_013863977.1 | -
NTPP9: Nucleoside triphosphate pyrophosphorylase (itp) | H2O + ITP -> H+ + IMP + Diphosphate | cytosol | 3.6.1.8 | WP_013864735.1 or WP_013865330.1 | -
CSND: Cytosine deaminase | Cytosine + H+ + H2O -> Ammonium + Uracil | cytosol | 3.5.4.1 | WP_013865907.1 | -
UPPRT: Uracil phosphoribosyltransferase | 5-Phospho-alpha-D-ribose 1-diphosphate + Uracil -> Diphosphate + UMP | cytosol | 2.4.2.9 | WP_013865909.1 or WP_083843869.1 | -
NTD2: 5'-nucleotidase (UMP) | H2O + UMP -> Phosphate + Uridine | cytosol | 3.1.3.5 | WP_083843673.1 | -
URIK1: Uridine kinase  ATPUridine | ATP + Uridine -> ADP + H+ + UMP | cytosol | 2.7.1.48 | WP_013861380.1 | -
UMPK: UMP kinase | ATP + UMP <-> ADP + UDP | cytosol | 2.7.4.4 | WP_013862400.1 or WP_013863491.1 | -
URIK2: Uridine kinase (GTP:Uridine) | GTP + Uridine -> GDP + H+ + UMP | cytosol | 2.7.1.48 | WP_013861380.1 | -
CYTK1: Cytidylate kinase (CMP) | ATP + CMP <-> ADP + CDP | cytosol | 2.7.4.25 | WP_013863491.1 | -
RNDR3: Ribonucleoside-diphosphate reductase (CDP) | CDP + Reduced thioredoxin -> DCDP + H2O + Oxidized thioredoxin | cytosol | 1.17.4.1 | WP_013863026.1 or WP_013865450.1 or WP_013866063.1 or (WP_013864238.1 and WP_013864239.1) | -
CYTK2: Cytidylate kinase (dCMP) | ATP + DCMP <-> ADP + DCDP | cytosol | 2.7.4.25 | WP_013863491.1 | -
NDPK7: Nucleoside-diphosphate kinase (ATP:dCDP) | ATP + DCDP <-> ADP + DCTP | cytosol | 2.7.4.6 | - | -
DCTPD: DCTP deaminase | DCTP + H+ + H2O -> DUTP + Ammonium | cytosol | 3.5.4.13 | WP_013861485.1 | -
DUTPDP: DUTP diphosphatase | DUTP + H2O -> DUMP + H+ + Diphosphate | cytosol | 3.6.1.23 | WP_013865330.1 or WP_083843908.1 | -
TMDS: Thymidylate synthase | DUMP + 5,10-Methylenetetrahydrofolate -> 7,8-Dihydrofolate + DTMP | cytosol | 2.1.1.45 | WP_013863317.1 or WP_013864734.1 | -
DTMPK: DTMP kinase | ATP + DTMP <-> ADP + DTDP | cytosol | 2.7.4.9 | WP_013865797.1 | -
NDPK4: Nucleoside-diphosphate kinase (ATP:dTDP) | ATP + DTDP <-> ADP + DTTP | cytosol | 2.7.4.6 | - | -
NTPP7: Nucleoside triphosphate pyrophosphorylase (dttp) | DTTP + H2O -> DTMP + H+ + Diphosphate | cytosol | 3.6.1.19 | WP_013865330.1 or WP_083843908.1 | -
NTD5: 5'-nucleotidase (dTMP) | DTMP + H2O -> Phosphate + Thymidine | cytosol | 3.1.3.89 | WP_083843673.1 | -
TMDK1: Thymidine kinase (ATP:thymidine) | ATP + Thymidine -> ADP + DTMP + H+ | cytosol | 2.7.1.21 | - | -
URIDK2r: Uridylate kinase (dUMP) | ATP + DUMP <-> ADP + DUDP | cytosol | 2.7.4.9 | WP_013865797.1 | -
NTPP3: Nucleoside triphosphate pyrophosphorylase (dctp) | DCTP + H2O -> DCMP + H+ + Diphosphate | cytosol | 3.6.1.65 | WP_013861387.1 or WP_013865330.1 or WP_083843908.1 or WP_083844026.1 | -
DGUNC: Diguanylate cyclase | 2 GTP -> 2 Diphosphate + Cyclic diguanosine monophosphate | cytosol | - | WP_013861082.1 or WP_013861187.1 or WP_013861188.1 or WP_013865043.1 or WP_041793577.1 | -
GTPH1: GTP diphosphohydrolase | GTP + 2 H2O -> GMP + 2 H+ + 2 Phosphate | cytosol | 3.6.1.5 | WP_041790060.1 | -
GK1: Guanylate kinase (GMP:ATP) | ATP + GMP <-> ADP + GDP | cytosol | 2.7.4.8 | WP_013863517.1 | -
GTPHs: GTP amine hydrolysis (spontaneous) | GTP + H+ + H2O -> Ammonium + XTP | cytosol | - | none (spontaneous) | -
NTPP11: Nucleoside triphosphate pyrophosphorylase (xtp) | H2O + XTP -> H+ + Diphosphate + Xanthosine 5'-phosphate | cytosol | 3.6.1.66 | WP_013864735.1 | -
GUAPRT: Guanine phosphoribosyltransferase | Guanine + 5-Phospho-alpha-D-ribose 1-diphosphate -> GMP + Diphosphate | cytosol | 2.4.2.8 | WP_013863718.1 | -
INSH: Inosine hydrolase | H2O + Inosine -> Hypoxanthine + D-Ribose | cytosol | 3.2.2.8 | WP_013864741.1 | -
HXPRT: Hypoxanthine phosphoribosyltransferase (Hypoxanthine) | Hypoxanthine + 5-Phospho-alpha-D-ribose 1-diphosphate -> IMP + Diphosphate | cytosol | 2.4.2.8 | WP_083843927.1 | -
LDGUNPD: Linear diguanylate phosphodiesterase | H2O + 5-Phosphoguanylyl(3->5)guanosine -> 2 GMP + H+ | cytosol | - | - | -
NNATr: Nicotinate-nucleotide adenylyltransferase | ATP + H+ + Nicotinate D-ribonucleotide <-> Deamino-NAD+ + Diphosphate | cytosol | 2.7.7.18 | WP_013864463.1 | -
NTD4: 5'-nucleotidase (CMP) | CMP + H2O -> Cytidine + Phosphate | cytosol | 3.1.3.91 | WP_083843801.1 | -
CYTDK1: ATP:cytidine 5'-phosphotransferase | ATP + Cytidine -> ADP + CMP + H+ | cytosol | 2.7.1.48 | WP_013861380.1 | -
CYTDK2: Cytidine kinase (GTP) | Cytidine + GTP -> CMP + GDP + H+ | cytosol | 2.7.1.48 | WP_013861380.1 | -
NTD7: 5'-nucleotidase (AMP) | AMP + H2O -> Adenosine + Phosphate | cytosol | 3.1.3.5 | WP_083843801.1 | -
ADNK1: Adenosine kinase | Adenosine + ATP -> ADP + AMP + H+ | cytosol | 2.7.1.74 | WP_013862016.1 or WP_013864996.1 or WP_013866090.1 | -
NTP3: Nucleoside-triphosphatase (GTP) | GTP + H2O -> GDP + H+ + Phosphate | cytosol | 3.6.5.6 | WP_013863977.1 | -
NTP5: Nucleoside-triphosphatase (CTP) | CTP + H2O -> CDP + H+ + Phosphate | cytosol | 3.6.1.5 | WP_013863977.1 | -
NTPP2: Nucleoside triphosphate pyrophosphorylase (gtp) | GTP + H2O -> GMP + H+ + Diphosphate | cytosol | 3.6.1.8 | WP_013863437.1 or WP_013865330.1 | -
NTPP4: Nucleoside triphosphate pyrophosphorylase (ctp) | CTP + H2O -> CMP + H+ + Diphosphate | cytosol | 3.6.1.8 | WP_013861387.1 or WP_013865330.1 or WP_083844026.1 | -
NTPP5: Nucleoside triphosphate pyrophosphorylase (datp) | DATP + H2O -> DAMP + H+ + Diphosphate | cytosol | 3.6.1.19 | WP_013865330.1 | -
DADK: Deoxyadenylate kinase | ATP + DAMP <-> ADP + DADP | cytosol | 2.7.4.3 | WP_013862016.1 or WP_013866142.1 | -
NTPP6: Nucleoside triphosphate pyrophosphorylase (atp) | ATP + H2O -> AMP + H+ + Diphosphate | cytosol | 3.6.1.8 | WP_013865330.1 | -
NTPTP2: Nucleoside triphosphate tripolyhydrolase | GTP + H2O -> Guanosine + Inorganic triphosphate | cytosol | - | WP_013861410.1 | -
PYK2: Pyruvate kinase(2) | H+ + Phosphoenolpyruvate + UDP -> Pyruvate + UTP | cytosol | 2.7.1.40 | - | -
NTPP8: Nucleoside triphosphate pyrophosphorylase (utp) | H2O + UTP -> H+ + Diphosphate + UMP | cytosol | 3.6.1.8 | WP_013865330.1 | -
RNDR1: Ribonucleoside-diphosphate reductase (ADP) | ADP + Reduced thioredoxin -> DADP + H2O + Oxidized thioredoxin | cytosol | 1.17.4.1 | WP_013863026.1 or WP_013865450.1 or WP_013866063.1 or (WP_013864238.1 and WP_013864239.1) | -
RNDR2: Ribonucleoside-diphosphate reductase (GDP) | GDP + Reduced thioredoxin -> DGDP + H2O + Oxidized thioredoxin | cytosol | 1.17.4.1 | WP_013863026.1 or WP_013865450.1 or WP_013866063.1 or (WP_013864238.1 and WP_013864239.1) | -
DGK1: Deoxyguanylate kinase (dGMP:ATP) | ATP + DGMP <-> ADP + DGDP | cytosol | 2.7.4.8 | WP_013863517.1 | -
NDPK5: Nucleoside-diphosphate kinase (ATP:dGDP) | ATP + DGDP <-> ADP + DGTP | cytosol | 2.7.4.6 | - | -
NTPP1: Nucleoside triphosphate pyrophosphorylase (dgtp) | DGTP + H2O -> DGMP + H+ + Diphosphate | cytosol | 3.6.1.19 | WP_013863437.1 or WP_013865330.1 | -
RNDR4: Ribonucleoside-diphosphate reductase (UDP) | Reduced thioredoxin + UDP -> DUDP + H2O + Oxidized thioredoxin | cytosol | 1.17.4.1 | WP_013863026.1 or WP_013865450.1 or WP_013866063.1 or (WP_013864238.1 and WP_013864239.1) | -
RNTR3c: Ribonucleoside-triphosphate reductase (CTP) (flavodoxin) | CTP + Flavodoxin (reduced) - obsolete -> DCTP + H2O + Flavodoxin (oxidized) - obsolete | cytosol | - | - | -
XAND: Xanthine dehydrogenase | H2O + NAD+ + Xanthine -> H+ + NADH + Urate | cytosol | 1.17.1.4 | WP_083843771.1 | -

Genes: WP_013862016.1, WP_013864996.1, WP_013866090.1, WP_013863718.1, WP_041790158.1, WP_049804524.1, WP_013864070.1, WP_013865907.1, WP_013861380.1, WP_013863491.1, WP_013866142.1, WP_013861485.1, WP_013863517.1, WP_013861082.1, WP_013861187.1, WP_013861188.1, WP_013865043.1, WP_041793577.1, WP_013865797.1, WP_013865330.1, WP_083843908.1, WP_041790060.1, WP_083843927.1, WP_013864741.1, WP_013864463.1, WP_083843673.1, WP_083843801.1, WP_013863977.1, WP_013863437.1, WP_013864735.1, WP_013861387.1, WP_083844026.1, WP_013861410.1, WP_013863026.1, WP_013865450.1, WP_013866063.1, WP_013864238.1, WP_013864239.1, WP_013863317.1, WP_013864734.1, WP_013862400.1, WP_013865909.1, WP_083843869.1, WP_083843771.1